Organism: Actinomadura syzygii. Proteins placed by automatic annotation (unreviewed entries).

Sub-pathway: dimethylallyl diphosphate from (2E)-4-hydroxy-3-methylbutenyl diphosphate
Step 1 of 1: 4-hydroxy-3-methylbut-2-enyl diphosphate reductase (EC 1.17.7.4). Genes: ispH (FXF65_18355, A0A5D0U5G0)
  isopentenyl diphosphate + 2 oxidized [2Fe-2S]-[ferredoxin] + H2O = (2E)-4-hydroxy-3-methylbut-2-enyl diphosphate + 2 reduced [2Fe-2S]-[ferredoxin] + 2 H(+) [RHEA:24488]
  dimethylallyl diphosphate + 2 oxidized [2Fe-2S]-[ferredoxin] + H2O = (2E)-4-hydroxy-3-methylbut-2-enyl diphosphate + 2 reduced [2Fe-2S]-[ferredoxin] + 2 H(+) [RHEA:24825]

Sub-pathway: dimethylallyl diphosphate from isopentenyl diphosphate
Step 1 of 1: isopentenyl-diphosphate Delta-isomerase (EC 5.3.3.2). Genes: idi (FXF65_24585, A0A5D0U1Z4)
  isopentenyl diphosphate = dimethylallyl diphosphate [RHEA:23284]

Pathway: dimethylallyl diphosphate biosynthesis (isoprenoid biosynthesis) in Actinomadura syzygii.
